Organism: Parageobacillus thermantarcticus. Proteins placed by automatic annotation (unreviewed entries).

Member: beta-ketoacyl-[acyl-carrier-protein] synthase III (EC 2.3.1.180); branched-chain beta-ketoacyl-[acyl-carrier-protein] synthase (EC 2.3.1.300). Genes: fabH (SAMN05192569_100578, A0A1I0SUD0)
  malonyl-[ACP] + acetyl-CoA + H(+) = 3-oxobutanoyl-[ACP] + CO2 + CoA [RHEA:12080]
  2-methylpropanoyl-CoA + malonyl-[ACP] + H(+) = 4-methyl-3-oxopentanoyl-[ACP] + CO2 + CoA [RHEA:42268]
  3-methylbutanoyl-CoA + malonyl-[ACP] + H(+) = 5-methyl-3-oxohexanoyl-[ACP] + CO2 + CoA [RHEA:42272]
  (2S)-2-methylbutanoyl-CoA + malonyl-[ACP] + H(+) = (4S)-4-methyl-3-oxohexanoyl-[ACP] + CO2 + CoA [RHEA:42276]
Member: 3-oxoacyl-[acyl-carrier-protein] reductase (EC 1.1.1.100). Genes: SAMN05192569_1003152 (A0A1I0SQZ5)
  a (3R)-hydroxyacyl-[ACP] + NADP(+) = a 3-oxoacyl-[ACP] + NADPH + H(+) [RHEA:17397]
Member: beta-ketoacyl-[acyl-carrier-protein] synthase I (EC 2.3.1.41); beta-ketoacyl-[acyl-carrier-protein] synthase II (EC 2.3.1.179). Genes: SAMN05192569_100577 (A0A1I0SUA5)
  a fatty acyl-[ACP] + malonyl-[ACP] + H(+) = a 3-oxoacyl-[ACP] + holo-[ACP] + CO2 [RHEA:22836]
  (9Z)-hexadecenoyl-[ACP] + malonyl-[ACP] + H(+) = 3-oxo-(11Z)-octadecenoyl-[ACP] + holo-[ACP] + CO2 [RHEA:55040]
Other members. Genes: acpP (SAMN05192569_1003151, A0A1I0SR75), SAMN05192569_100853 (A0A1I0SZU2)

Pathway: fatty acid biosynthesis (lipid metabolism) in Parageobacillus thermantarcticus.
